A KEGG organism pathway
Organism: Neisseria elongata (Prokaryotes > Bacteria > Betaproteobacteria > Neisseria)
The steps and any description are KEGG's general ones. This genome's genes are matched to them by orthology.

[Reaction sequence 1]
(1) D-Glucose 1-phosphate => dTDP-glucose. dTTP + D-Glucose 1-phosphate <=> Diphosphate + dTDP-glucose (R02328, EC 2.7.7.24). Catalysed by glucose-1-phosphate thymidylyltransferase: NELON_09295.
(2) dTDP-glucose => dTDP-4-oxo-6-deoxy-D-glucose. dTDP-glucose <=> dTDP-4-oxo-6-deoxy-D-glucose + H2O (R06513, EC 4.2.1.46). Catalysed by dTDP-glucose 4,6-dehydratase: NELON_09300.
(3) dTDP-4-oxo-6-deoxy-D-glucose <=> dTDP-4-dehydro-beta-L-rhamnose (R06514, EC 5.1.3.13). Catalysed by dTDP-4-dehydrorhamnose 3,5-epimerase: NELON_09290.
(4) dTDP-4-dehydro-beta-L-rhamnose => dTDP-L-rhamnose. dTDP-L-rhamnose + NADP+ <=> dTDP-4-dehydro-beta-L-rhamnose + NADPH + H+ (R02777, EC 1.1.1.133). Catalysed by dTDP-4-dehydrorhamnose reductase: NELON_04680, NELON_09445.

[Further reactions]
  D-Glucose 1-phosphate <=> D-Glucose 6-phosphate (R08639, EC 5.4.2.2). Catalysed by phosphomannomutase / phosphoglucomutase: NELON_05080.
  1D-myo-Inositol 3-phosphate => myo-Inositol. 1D-myo-Inositol 3-phosphate + H2O <=> myo-Inositol + Orthophosphate (R01187, EC 3.1.3.25). Catalysed by myo-inositol-1(or 4)-monophosphatase: NELON_11710, NELON_00115, NELON_05145.
  D-Glucose => D-Glucose 6-phosphate. ATP + D-Glucose <=> ADP + D-Glucose 6-phosphate (R00299, EC 2.7.1.2). Catalysed by glucokinase: NELON_03085.

This pathway is Streptomycin biosynthesis - Neisseria elongata.
KEGG pathway nel00521
Class: Metabolism > Biosynthesis of other secondary metabolites

[Modules complete in this genome]
  dTDP-L-Rha biosynthesis, Glc-1P => dTDP-L-Rha (M00793)
